Riboflavin biosynthesis in Musicola paradisiaca Ech703

Class: Cofactor biosynthesis. Proteins placed by automatic annotation (unreviewed entries).

Sub-pathway: 2-hydroxy-3-oxobutyl phosphate from D-ribulose 5-phosphate
Step 1 of 1: 3,4-dihydroxy-2-butanone-4-phosphate synthase (EC 4.1.99.12). Genes: ribB (Dd703_3185, C6CD78)
  D-ribulose 5-phosphate = (2S)-2-hydroxy-3-oxobutyl phosphate + formate + H(+) [RHEA:18457]

Sub-pathway: 5-amino-6-(D-ribitylamino)uracil from GTP
Step 1 of 4: GTP cyclohydrolase II (EC 3.5.4.25). Genes: ribA (Dd703_1699, C6C4C2)
  GTP + 4 H2O = 2,5-diamino-6-hydroxy-4-(5-phosphoribosylamino)-pyrimidine + formate + 2 phosphate + 3 H(+) [RHEA:23704]
Step 2 of 4: diaminohydroxyphosphoribosylaminopyrimidine deaminase (EC 3.5.4.26); 5-amino-6-(5-phosphoribosylamino)uracil reductase (EC 1.1.1.193). Genes: Dd703_2899 (C6CBE6)
  2,5-diamino-6-hydroxy-4-(5-phosphoribosylamino)-pyrimidine + H2O + H(+) = 5-amino-6-(5-phospho-D-ribosylamino)uracil + NH4(+) [RHEA:21868]
  5-amino-6-(5-phospho-D-ribitylamino)uracil + NADP(+) = 5-amino-6-(5-phospho-D-ribosylamino)uracil + NADPH + H(+) [RHEA:17845]

Sub-pathway: riboflavin from 2-hydroxy-3-oxobutyl phosphate and 5-amino-6-(D-ribitylamino)uracil
Step 1 of 2: 6,7-dimethyl-8-ribityllumazine synthase (EC 2.5.1.78). Genes: ribH (Dd703_2898, C6CBE5)
  (2S)-2-hydroxy-3-oxobutyl phosphate + 5-amino-6-(D-ribitylamino)uracil = 6,7-dimethyl-8-(1-D-ribityl)lumazine + phosphate + 2 H2O + H(+) [RHEA:26152]
Step 2 of 2: riboflavin synthase (EC 2.5.1.9). Genes: Dd703_1681 (C6C4A4)
  2 6,7-dimethyl-8-(1-D-ribityl)lumazine + H(+) = 5-amino-6-(D-ribitylamino)uracil + riboflavin [RHEA:20772]
